Pathway: Cationic antimicrobial peptide (CAMP) resistance - Kineobactrum salinum
KEGG pathway kim01503
Organism: Kineobactrum salinum (Prokaryotes > Bacteria > other Gammaproteobacteria > Kineobactrum)
Genes are placed on KEGG's reference pathway by orthology. The organism may not use every step.
Class: Human Diseases > Drug resistance: antimicrobial

Interactions and regulation (reference wiring, genes placed by orthology):
- Key: -> activation, -| inhibition, => induced expression, =| repressed expression, --- binding, -+- dissociation, ..> indirect effect, -/- lost interaction, ... state change.
- G3T16_05270 [acrA] group (G3T16_05270 [acrA], G3T16_06990 [acrA], G3T16_07040 [acrA], G3T16_03375 [acrA]) --- G3T16_06670 [acrB]/G3T16_06995 [acrB]/G3T16_07035 [acrB]
- the complex of G3T16_05270 [acrA] group + G3T16_06670 [acrB]/G3T16_06995 [acrB]/G3T16_07035 [acrB] --- G3T16_10255 [tolC]
- lpxA -> KDO2-lipid A

Genes:
- G3T16_12295: AMIN domain-containing protein [K01448; EC 3.5.1.28]
- G3T16_04370: AMIN domain-containing protein [K01448; EC 3.5.1.28]
- G3T16_02800: DegQ family serine endoprotease [K04771; EC 3.4.21.107]
- G3T16_09910: thiol:disulfide interchange protein DsbA/DsbL [K03673; EC 1.8.4.15]
- G3T16_14550: peptidyl-prolyl cis-trans isomerase [K03767; EC 5.2.1.8]
- G3T16_05270: efflux RND transporter periplasmic adaptor subunit [K03585]
- G3T16_06990: efflux RND transporter periplasmic adaptor subunit [K03585]
- G3T16_07040: efflux RND transporter periplasmic adaptor subunit [K03585]
- G3T16_03375: efflux RND transporter periplasmic adaptor subunit [K03585]
- G3T16_06670: efflux RND transporter permease subunit [K18138]
- G3T16_06995: efflux RND transporter permease subunit [K18138]
- G3T16_07035: MMPL family transporter [K18138]
- G3T16_10255: TolC family outer membrane protein [K12340]
- lpxA (G3T16_16140): acyl-ACP--UDP-N-acetylglucosamine O-acyltransferase [K00677; EC 2.3.1.129]
